Organism: Tripterygium wilfordii
Source: MapMan bin assignment (PLAZA 5.0)

Genes assigned to this bin (1):
- TWI36G0662

MapMan bin: Cell wall organisation > hemicellulose > arabinogalactan > biosynthesis > beta-1,3-arabinofuranosyltransferase (RAY)
Identifier: 21.2.5.1.4
Parent bin: Cell wall organisation > hemicellulose > arabinogalactan > biosynthesis
